Path2Models BMID000000141392: Metabolism of xenobiotics by cytochrome P450
Organism: Trichoplax adhaerens
39 reactions and 17 genes.
The model assigns no subsystems; reactions are grouped by the KEGG pathway of their KEGG reaction, so a group may be only a fragment of its pathway. Arrows are two-way because the pipeline did not curate directions.

1. 2-bromoacetaldehyde:glutathione S-(formylmethyl)transferase, EC 2.5.1.18
   H(+) + bromide + S-(Formylmethyl)glutathione ⇌ glutathione + 2-Bromoacetaldehyde  (intracellular)
   Genes: TRIADDRAFT_25309 or TRIADDRAFT_34018 or TRIADDRAFT_37840 or TRIADDRAFT_53121 or TRIADDRAFT_53353 or TRIADDRAFT_56988 or TRIADDRAFT_59618 or TRIADDRAFT_63117 or TRIADDRAFT_63627 or TRIADDRAFT_64171
   KEGG R07116

2. 1,2-dibromoethane:glutathione ethylenetransferase (episulfonium-forming), EC 2.5.1.18
   2 H(+) + 2 bromide + Glutathione episulfonium ion ⇌ H(+) + glutathione + 1,2-dibromoethane  (intracellular)
   Genes: TRIADDRAFT_25309 or TRIADDRAFT_34018 or TRIADDRAFT_37840 or TRIADDRAFT_53121 or TRIADDRAFT_53353 or TRIADDRAFT_56988 or TRIADDRAFT_59618 or TRIADDRAFT_63117 or TRIADDRAFT_63627 or TRIADDRAFT_64171
   KEGG R07113

3. trichloroethene:glutathione S-(1,2-dichlorovinyl)transferase, EC 2.5.1.18
   H(+) + Cl(-) + DCVG ⇌ trichloroethene + glutathione  (intracellular)
   Genes: TRIADDRAFT_25309 or TRIADDRAFT_34018 or TRIADDRAFT_37840 or TRIADDRAFT_53121 or TRIADDRAFT_53353 or TRIADDRAFT_56988 or TRIADDRAFT_59618 or TRIADDRAFT_63117 or TRIADDRAFT_63627 or TRIADDRAFT_64171
   KEGG R07100

4. 2,3-dihydro-2-S-glutathionyl-3-hydroxy bromobenzene glutathione-lyase (epoxide-forming), EC 2.5.1.18
   Bromobenzene-2,3-oxide + glutathione ⇌ 2,3-Dihydro-2-S-glutathionyl-3-hydroxy bromobenzene  (intracellular)
   Genes: TRIADDRAFT_25309 or TRIADDRAFT_34018 or TRIADDRAFT_37840 or TRIADDRAFT_53121 or TRIADDRAFT_53353 or TRIADDRAFT_56988 or TRIADDRAFT_59618 or TRIADDRAFT_63117 or TRIADDRAFT_63627 or TRIADDRAFT_64171
   KEGG R07070

5. 1,1-dichloroethylene-epoxide:glutathione S-(chloroepoxyethyl)transferase [2-(S-glutathionyl)acetyl-chloride-forming], EC 2.5.1.18
   H(+) + Cl(-) + 2-(S-Glutathionyl)acetyl chloride ⇌ glutathione + 1,1-Dichloroethylene epoxide  (intracellular)
   Genes: TRIADDRAFT_25309 or TRIADDRAFT_34018 or TRIADDRAFT_37840 or TRIADDRAFT_53121 or TRIADDRAFT_53353 or TRIADDRAFT_56988 or TRIADDRAFT_59618 or TRIADDRAFT_63117 or TRIADDRAFT_63627 or TRIADDRAFT_64171
   KEGG R07092

6. S-(2,2-dichloro-1-hydroxy)ethyl-glutathione 2,2-dichloroacetaldehyde-lyase (glutathione-forming), EC 2.5.1.18
   2,2-Dichloroacetaldehyde + glutathione ⇌ S-(2,2-Dichloro-1-hydroxy)ethyl glutathione  (intracellular)
   Genes: TRIADDRAFT_25309 or TRIADDRAFT_34018 or TRIADDRAFT_37840 or TRIADDRAFT_53121 or TRIADDRAFT_53353 or TRIADDRAFT_56988 or TRIADDRAFT_59618 or TRIADDRAFT_63117 or TRIADDRAFT_63627 or TRIADDRAFT_64171
   KEGG R07091

7. chloroacetyl-chloride:glutathione S-chloroacetyltransferase, EC 2.5.1.18
   H(+) + Cl(-) + S-(2-Chloroacetyl)glutathione ⇌ Chloroacetyl chloride + glutathione  (intracellular)
   Genes: TRIADDRAFT_25309 or TRIADDRAFT_34018 or TRIADDRAFT_37840 or TRIADDRAFT_53121 or TRIADDRAFT_53353 or TRIADDRAFT_56988 or TRIADDRAFT_59618 or TRIADDRAFT_63117 or TRIADDRAFT_63627 or TRIADDRAFT_64171
   KEGG R07093

8. 2-(S-glutathionyl)acetyl-chloride:glutathione 2-(S-glutathionyl)acetyltransferase, EC 2.5.1.18
   H(+) + Cl(-) + 2-(S-Glutathionyl)acetyl glutathione ⇌ glutathione + 2-(S-Glutathionyl)acetyl chloride  (intracellular)
   Genes: TRIADDRAFT_25309 or TRIADDRAFT_34018 or TRIADDRAFT_37840 or TRIADDRAFT_53121 or TRIADDRAFT_53353 or TRIADDRAFT_56988 or TRIADDRAFT_59618 or TRIADDRAFT_63117 or TRIADDRAFT_63627 or TRIADDRAFT_64171
   KEGG R07094

9. 3,4-dihydro-3-hydroxy-4-S-glutathionyl bromobenzene glutathione-lyase (epoxide-forming), EC 2.5.1.18
   Bromobenzene-3,4-oxide + glutathione ⇌ 3,4-Dihydro-3-hydroxy-4-S-glutathionyl bromobenzene  (intracellular)
   Genes: TRIADDRAFT_25309 or TRIADDRAFT_34018 or TRIADDRAFT_37840 or TRIADDRAFT_53121 or TRIADDRAFT_53353 or TRIADDRAFT_56988 or TRIADDRAFT_59618 or TRIADDRAFT_63117 or TRIADDRAFT_63627 or TRIADDRAFT_64171
   KEGG R07069

10. 1-nitro-7-glutathionyl-8-hydroxy-7,8-dihydronaphthalene glutathione-lyase (epoxide-forming), EC 2.5.1.18
   1-Nitronaphthalene-7,8-oxide + glutathione ⇌ 1-Nitro-7-glutathionyl-8-hydroxy-7,8-dihydronaphthalene  (intracellular)
   Genes: TRIADDRAFT_25309 or TRIADDRAFT_34018 or TRIADDRAFT_37840 or TRIADDRAFT_53121 or TRIADDRAFT_53353 or TRIADDRAFT_56988 or TRIADDRAFT_59618 or TRIADDRAFT_63117 or TRIADDRAFT_63627 or TRIADDRAFT_64171
   KEGG R07024

11. 1-nitro-7-hydroxy-8-glutathionyl-7,8-dihydronaphthalene glutathione-lyase (epoxide-forming), EC 2.5.1.18
   1-Nitronaphthalene-7,8-oxide + glutathione ⇌ 1-Nitro-7-hydroxy-8-glutathionyl-7,8-dihydronaphthalene  (intracellular)
   Genes: TRIADDRAFT_25309 or TRIADDRAFT_34018 or TRIADDRAFT_37840 or TRIADDRAFT_53121 or TRIADDRAFT_53353 or TRIADDRAFT_56988 or TRIADDRAFT_59618 or TRIADDRAFT_63117 or TRIADDRAFT_63627 or TRIADDRAFT_64171
   KEGG R07023

12. 1-nitro-5-hydroxy-6-glutathionyl-5,6-dihydronaphthalene glutathione-lyase (epoxide-forming), EC 2.5.1.18
   1-Nitronaphthalene-5,6-oxide + glutathione ⇌ 1-Nitro-5-hydroxy-6-glutathionyl-5,6-dihydronaphthalene  (intracellular)
   Genes: TRIADDRAFT_25309 or TRIADDRAFT_34018 or TRIADDRAFT_37840 or TRIADDRAFT_53121 or TRIADDRAFT_53353 or TRIADDRAFT_56988 or TRIADDRAFT_59618 or TRIADDRAFT_63117 or TRIADDRAFT_63627 or TRIADDRAFT_64171
   KEGG R07025

13. 1-nitro-5-glutathionyl-6-hydroxy-5,6-dihydronaphthalene glutathione-lyase (epoxide-forming), EC 2.5.1.18
   1-Nitronaphthalene-5,6-oxide + glutathione ⇌ 1-Nitro-5-glutathionyl-6-hydroxy-5,6-dihydronaphthalene  (intracellular)
   Genes: TRIADDRAFT_25309 or TRIADDRAFT_34018 or TRIADDRAFT_37840 or TRIADDRAFT_53121 or TRIADDRAFT_53353 or TRIADDRAFT_56988 or TRIADDRAFT_59618 or TRIADDRAFT_63117 or TRIADDRAFT_63627 or TRIADDRAFT_64171
   KEGG R07026

14. glutathione-S-transferase, EC 2.5.1.18
   glutathione + aflatoxin B1 exo-8,9-epoxide ⇌ Aflatoxin B1exo-8,9-epoxide-GSH  (intracellular)
   Genes: TRIADDRAFT_25309 or TRIADDRAFT_34018 or TRIADDRAFT_37840 or TRIADDRAFT_53121 or TRIADDRAFT_53353 or TRIADDRAFT_56988 or TRIADDRAFT_59618 or TRIADDRAFT_63117 or TRIADDRAFT_63627 or TRIADDRAFT_64171
   KEGG R09409

15. 7,8-dihydro-7-hydroxy-8-S-glutathionyl-benzo[a]pyrene hydrolase, EC 2.5.1.18
   H2O + 7,8-Dihydro-7-hydroxy-8-S-glutathionyl-benzo[a]pyrene ⇌ Benzo[a]pyrene-7,8-diol + glutathione  (intracellular)
   Genes: TRIADDRAFT_25309 or TRIADDRAFT_34018 or TRIADDRAFT_37840 or TRIADDRAFT_53121 or TRIADDRAFT_53353 or TRIADDRAFT_56988 or TRIADDRAFT_59618 or TRIADDRAFT_63117 or TRIADDRAFT_63627 or TRIADDRAFT_64171
   KEGG R07084

16. benzo[a]pyrene-7,8-diol, NADPH:oxygen oxidoreductase (RH-hydroxylating or -epoxidizing), EC 1.14.14.1
   H(+) + dioxygen + Benzo[a]pyrene-7,8-diol + NADPH ⇌ benzo[a]pyrene diol epoxide I + H2O + NADP(+)  (intracellular)
   Genes: TRIADDRAFT_13664
   KEGG R07085

17. R09404, EC 1.14.14.1
   H(+) + aflatoxin B1 + dioxygen + NADPH ⇌ Aflatoxin Q1 + H2O + NADP(+)  (intracellular)
   Genes: TRIADDRAFT_13664
   KEGG R09404

18. R09408, EC 1.14.14.1
   H2O + NADP(+) + aflatoxin B1 exo-8,9-epoxide ⇌ H(+) + aflatoxin B1 + dioxygen + NADPH  (intracellular)
   Genes: TRIADDRAFT_13664
   KEGG R09408

19. 9-hydroxybenzo[a]pyrene, NADPH:oxygen oxidoreductase (RH-hydroxylating or -epoxidizing), EC 1.14.14.1
   H(+) + dioxygen + NADPH + 9-Hydroxybenzo[a]pyrene ⇌ 9-Hydroxybenzo[a]pyrene-4,5-oxide + H2O + NADP(+)  (intracellular)
   Genes: TRIADDRAFT_13664
   KEGG R07087

20. Benzpyrene, NADPH:oxygen oxidoreductase (RH-hydroxylating or -epoxidizing), EC 1.14.14.1
   H2O + NADP(+) + Benzo[a]pyrene-9,10-oxide ⇌ H(+) + benzo[a]pyrene + dioxygen + NADPH  (intracellular)
   Genes: TRIADDRAFT_13664
   KEGG R07079

21. Benzpyrene,NADPH:oxygen oxidoreductase (RH-hydroxylating or -epoxidizing), EC 1.14.14.1
   H2O + NADP(+) + Benzo[a]pyrene-7,8-oxide ⇌ H(+) + benzo[a]pyrene + dioxygen + NADPH  (intracellular)
   Genes: TRIADDRAFT_13664
   KEGG R07080

22. Benzpyrene,NADPH:oxygen oxidoreductase (RH-hydroxylating or -epoxidizing), EC 1.14.14.1
   H2O + NADP(+) + Benzo[a]pyrene-4,5-oxide ⇌ H(+) + benzo[a]pyrene + dioxygen + NADPH  (intracellular)
   Genes: TRIADDRAFT_13664
   KEGG R07081

23. benzo[a]pyrene-7,8-oxide hydrolase, EC 3.3.2.9
   H2O + Benzo[a]pyrene-7,8-oxide ⇌ Benzo[a]pyrene-7,8-diol  (intracellular)
   Genes: TRIADDRAFT_63297
   KEGG R07082

24. 4,5-dihydro-4-hydroxy-5-S-glutathionyl-benzo[a]pyrene glutathione-lyase (epoxide-forming), EC 2.5.1.18
   glutathione + Benzo[a]pyrene-4,5-oxide ⇌ 4,5-Dihydro-4-hydroxy-5-S-glutathionyl-benzo[a]pyrene  (intracellular)
   Genes: TRIADDRAFT_25309 or TRIADDRAFT_34018 or TRIADDRAFT_37840 or TRIADDRAFT_53121 or TRIADDRAFT_53353 or TRIADDRAFT_56988 or TRIADDRAFT_59618 or TRIADDRAFT_63117 or TRIADDRAFT_63627 or TRIADDRAFT_64171
   KEGG R07083

25. (1S)-hydroxy-(2S)-glutathionyl-1,2-dihydronaphthalene glutathione-lyase (epoxide-forming), EC 2.5.1.18
   (1S,2R)-Naphthalene 1,2-oxide + glutathione ⇌ (1S)-Hydroxy-(2S)-glutathionyl-1,2-dihydronaphthalene  (intracellular)
   Genes: TRIADDRAFT_25309 or TRIADDRAFT_34018 or TRIADDRAFT_37840 or TRIADDRAFT_53121 or TRIADDRAFT_53353 or TRIADDRAFT_56988 or TRIADDRAFT_59618 or TRIADDRAFT_63117 or TRIADDRAFT_63627 or TRIADDRAFT_64171
   KEGG R07004

26. (1R)-glutathionyl-(2R)-hydroxy-1,2-dihydronaphthalene glutathione-lyase (epoxide-forming), EC 2.5.1.18
   (1S,2R)-Naphthalene 1,2-oxide + glutathione ⇌ (1R)-Glutathionyl-(2R)-hydroxy-1,2-dihydronaphthalene  (intracellular)
   Genes: TRIADDRAFT_25309 or TRIADDRAFT_34018 or TRIADDRAFT_37840 or TRIADDRAFT_53121 or TRIADDRAFT_53353 or TRIADDRAFT_56988 or TRIADDRAFT_59618 or TRIADDRAFT_63117 or TRIADDRAFT_63627 or TRIADDRAFT_64171
   KEGG R07003

27. (1R)-hydroxy-(2R)-glutathionyl-1,2-dihydronaphthalene glutathione-lyase (epoxide-forming), EC 2.5.1.18
   (1R,2S)-naphthalene 1,2-oxide + glutathione ⇌ (1R)-Hydroxy-(2R)-glutathionyl-1,2-dihydronaphthalene  (intracellular)
   Genes: TRIADDRAFT_25309 or TRIADDRAFT_34018 or TRIADDRAFT_37840 or TRIADDRAFT_53121 or TRIADDRAFT_53353 or TRIADDRAFT_56988 or TRIADDRAFT_59618 or TRIADDRAFT_63117 or TRIADDRAFT_63627 or TRIADDRAFT_64171
   KEGG R07002

28. UDP-glucuronate beta-D-glucuronosyltransferase, EC 2.4.1.17
   H(+) + UDP + Urochloralic acid ⇌ 2,2,2-trichloroethanol + UDP-alpha-D-glucuronate(3-)  (intracellular)
   Genes: TRIADDRAFT_54143 or TRIADDRAFT_54724 or TRIADDRAFT_54725
   KEGG R07106

29. trichloroethanol:NAD+ oxidoreductase, EC 1.1.1.1
   H2O + 2,2,2-trichloroethanol + NAD(+) ⇌ H(+) + NADH(2-) + chloral hydrate  (intracellular)
   Genes: TRIADDRAFT_29716 or TRIADDRAFT_55892
   KEGG R07105

30. R09426, EC 2.4.1.17
   H(+) + 4-(Methylnitrosamino)-1-(3-pyridyl)-1-butanol glucuronide + UDP ⇌ 4-(Methylnitrosamino)-1-(3-pyridyl)-1-butanol + UDP-alpha-D-glucuronate(3-)  (intracellular)
   Genes: TRIADDRAFT_54143 or TRIADDRAFT_54724 or TRIADDRAFT_54725
   KEGG R09426

31. R09427, EC 2.4.1.17
   UDP + NNAL-N-glucuronide ⇌ 4-(Methylnitrosamino)-1-(3-pyridyl)-1-butanol + UDP-alpha-D-glucuronate(3-)  (intracellular)
   Genes: TRIADDRAFT_54143 or TRIADDRAFT_54724 or TRIADDRAFT_54725
   KEGG R09427

32. bromobenzene-3,4-oxide hydrolase, EC 3.3.2.9
   H2O + Bromobenzene-3,4-oxide ⇌ Bromobenzene-3,4-dihydrodiol  (intracellular)
   Genes: TRIADDRAFT_63297
   KEGG R07071

33. bromobenzene-2,3-oxide hydrolase, EC 3.3.2.9
   H2O + Bromobenzene-2,3-oxide ⇌ Bromobenzene-2,3-dihydrodiol  (intracellular)
   Genes: TRIADDRAFT_63297
   KEGG R07072

34. 1-nitronaphthalene-5,6-oxide hydrolase, EC 3.3.2.9
   H2O + 1-Nitronaphthalene-5,6-oxide ⇌ 1-Nitro-5,6-dihydroxy-dihydronaphthalene  (intracellular)
   Genes: TRIADDRAFT_63297
   KEGG R07027

35. epoxide hydrolase, EC 3.3.2.9
   H2O + aflatoxin B1 exo-8,9-epoxide ⇌ aflatoxin B1 8,9-dihydrodiol  (intracellular)
   Genes: TRIADDRAFT_63297
   KEGG R09410

36. microsomal epoxide hydrolase, EC 3.3.2.9
   H2O + 1a,11b-Dihydro-4,9-dimethylbenz[a]anthra[3,4-b]oxirene ⇌ trans-3,4-Dihydro-3,4-dihydroxy-7,12-dimethylbenz[a]anthracene  (intracellular)
   Genes: TRIADDRAFT_63297
   KEGG R09417

37. microsomal epoxide hydrolase, EC 3.3.2.9
   7,12-Dimethylbenz[a]anthracene 5,6-oxide + H2O ⇌ trans-5,6-Dihydro-5,6-dihydroxy-7,12-dimethylbenz[a]anthracene  (intracellular)
   Genes: TRIADDRAFT_63297
   KEGG R09443

38. (1R,2S)-naphthalene 1,2-oxide hydrolase, EC 3.3.2.9
   H2O + (1R,2S)-naphthalene 1,2-oxide ⇌ (1R,2S)-1,2-dihydronaphthalene-1,2-diol  (intracellular)
   Genes: TRIADDRAFT_63297
   KEGG R07013

39. (1S,2R)-naphthalene 1,2-oxide hydrolase, EC 3.3.2.9
   H2O + (1S,2R)-Naphthalene 1,2-oxide ⇌ (1R,2S)-1,2-dihydronaphthalene-1,2-diol  (intracellular)
   Genes: TRIADDRAFT_63297
   KEGG R07014